Organism: Rattus norvegicus (translated from human by orthology)
Evidence: text mining, prediction, high-throughput screens or automatic expansion of pathway diagrams; not curated as such by hand

Text-mined or predicted regulation:
- Gli2 represses transcription of [this gene product] [TFactS, DoRothEA confidence D; PMID 14691458]
- Transcription factors without a cited paper, each regulates transcription of [this gene product]: A0A8I5ZMQ8, Egr1, Esr1, Fos, Foxa1, Gata3, Hnf4a, Mitf, Tfap2c [PAZAR, DoRothEA confidence D]; Arid2, Irf1 [ReMap, DoRothEA confidence D]; E2f2 [RegNetwork, TRED, DoRothEA confidence D]

Target: Blvra
Identifier: F7EW70